Polypeptide chain elongation in Hymenolepis diminuta

Class: Protein biosynthesis. Proteins placed by automatic annotation (unreviewed entries).

Other members. Genes: WMSIL1_LOCUS10689 (A0A564YY86)
